Organism: Kutzneria albida DSM 43870, genome GCF_000525635.1 (Actinomycetota); 3 of 9 orthologous groups of one pathway present.

- UbiH, 2-polyprenyl-6-methoxyphenol hydroxylase (COG0654; EC 1.14.13.240): KALB_RS02290 (WP_025354106.1, 472 aa), KALB_RS06565 (WP_025354926.1, 474 aa), KALB_RS08635 (WP_025355324.1, 409 aa), KALB_RS09140 (WP_025355419.1, 397 aa), KALB_RS09170 (WP_236650210.1, 502 aa), KALB_RS09520 (WP_025355489.1, 437 aa), KALB_RS10200 (WP_025355619.1, 475 aa), KALB_RS11235 (WP_025355818.1, 480 aa), KALB_RS11260 (WP_025355823.1, 464 aa), KALB_RS11700 (WP_051913250.1, 395 aa), KALB_RS11785 (WP_025355918.1, 374 aa), KALB_RS12305 (WP_025356015.1, 435 aa), KALB_RS14420 (WP_025356419.1, 389 aa), KALB_RS15545 (WP_025356634.1, 422 aa), KALB_RS16180 (WP_025356755.1, 375 aa), KALB_RS16905 (WP_025356898.1, 538 aa), KALB_RS17025 (WP_035969750.1, 482 aa), KALB_RS17030 (WP_025356923.1, 467 aa), KALB_RS17045 (WP_025356926.1, 770 aa), KALB_RS17170 (WP_025356951.1, 373 aa), KALB_RS17240 (WP_025356965.1, 533 aa), KALB_RS19075 (WP_025357318.1, 529 aa), KALB_RS19185 (WP_025357338.1, 365 aa), KALB_RS19860 (WP_025357464.1, 387 aa), KALB_RS19870 (WP_025357466.1, 479 aa), KALB_RS20270 (WP_025357542.1, 416 aa), KALB_RS20290 (WP_025357546.1, 508 aa), KALB_RS20360 (WP_030107820.1, 757 aa), KALB_RS21100 (WP_025357701.1, 475 aa), KALB_RS21150 (WP_030111559.1, 516 aa), KALB_RS21200 (WP_025357721.1, 499 aa), KALB_RS21535 (WP_025357785.1, 462 aa), KALB_RS21630 (WP_025357804.1, 376 aa), KALB_RS21640 (WP_025357806.1, 405 aa), KALB_RS21715 (WP_025357821.1, 469 aa), KALB_RS21915 (WP_025357858.1, 373 aa), KALB_RS22430 (WP_025357960.1, 383 aa), KALB_RS23600 (WP_042220718.1, 357 aa), KALB_RS25030 (WP_042220779.1, 412 aa), KALB_RS25210 (WP_025358487.1, 395 aa), KALB_RS25345 (WP_025358513.1, 354 aa), KALB_RS26080 (WP_025358642.1, 493 aa), KALB_RS26910 (WP_025358790.1, 363 aa), KALB_RS27755 (WP_030110715.1, 504 aa), KALB_RS27890 (WP_025358975.1, 374 aa), KALB_RS28440 (WP_030107715.1, 390 aa), KALB_RS28635 (WP_025359117.1, 523 aa), KALB_RS29200 (WP_025359225.1, 473 aa), KALB_RS29350 (WP_025359254.1, 386 aa), KALB_RS31285 (WP_025359621.1, 499 aa), KALB_RS31975 (WP_025359753.1, 394 aa), KALB_RS34550 (WP_025360244.1, 478 aa), KALB_RS35670 (WP_025360461.1, 518 aa), KALB_RS36380 (WP_025360599.1, 408 aa), KALB_RS38150 (WP_025360942.1, 518 aa), KALB_RS38295 (WP_025360970.1, 525 aa), KALB_RS38465 (WP_025361003.1, 408 aa), KALB_RS38505 (WP_025361011.1, 517 aa), KALB_RS38530 (WP_030108874.1, 491 aa), KALB_RS39730 (WP_025361248.1, 390 aa), KALB_RS39915 (WP_025361285.1, 382 aa), KALB_RS42350 (WP_042221412.1, 494 aa), KALB_RS42415 (WP_025361763.1, 482 aa)
- AarF, Probable protein kinase of UbiI (COG0661): KALB_RS05440 (WP_025354714.1, 436 aa), KALB_RS17445 (WP_025357003.1, 656 aa)
- UbiG, 2-polyprenyl-6-hydroxyphenol methylase (COG2227; EC 2.1.1.222): KALB_RS00355 (WP_081789133.1, 1220 aa), KALB_RS00395 (WP_025353746.1, 280 aa), KALB_RS02110 (WP_025354072.1, 264 aa), KALB_RS04320 (WP_025354497.1, 440 aa), KALB_RS12805 (WP_025356114.1, 4625 aa), KALB_RS14555 (WP_025356446.1, 355 aa), KALB_RS14645 (WP_025356464.1, 272 aa), KALB_RS21545 (WP_025357787.1, 269 aa), KALB_RS23060 (WP_025358077.1, 277 aa), KALB_RS23390 (WP_025358135.1, 2277 aa), KALB_RS24585 (WP_148309612.1, 156 aa), KALB_RS24660 (WP_025358380.1, 215 aa), KALB_RS27895 (WP_025358976.1, 240 aa), KALB_RS28915 (WP_025359173.1, 223 aa), KALB_RS32385 (WP_025359827.1, 405 aa), KALB_RS35075 (WP_025360347.1, 240 aa), KALB_RS36770 (WP_182837906.1, 254 aa), KALB_RS43155 (WP_236650141.1, 226 aa)
Not found in this genome: UbiC (COG3161), UbiA (COG0382), UbiD (COG0043), UbiX (COG0163), COQ7 (COG2941), COQ4 (COG5031)

Pathway or system: Ubiquinone biosynthesis.
